# Lysine biosynthesis - Paracoccus contaminans
KEGG pathway pcon00300
Organism: Paracoccus contaminans (Prokaryotes > Bacteria > Alphaproteobacteria > Paracoccus)
Projected from a reference pathway through KEGG orthologs, so not all of it need apply to this organism.
Class: Metabolism > Amino acid metabolism

## Lysine biosynthesis, succinyl-DAP pathway, aspartate => lysine (module M00016, complete in this genome)
1. L-Aspartate => 4-Phospho-L-aspartate. ATP + L-Aspartate <=> ADP + 4-Phospho-L-aspartate (R00480, EC 2.7.2.4). Catalysed by aspartate kinase: B0A89_03500.
2. 4-Phospho-L-aspartate => L-Aspartate 4-semialdehyde. L-Aspartate 4-semialdehyde + Orthophosphate + NADP+ <=> 4-Phospho-L-aspartate + NADPH + H+ (R02291, EC 1.2.1.11). Catalysed by aspartate-semialdehyde dehydrogenase: B0A89_05970.
3. L-Aspartate 4-semialdehyde => (2S,4S)-4-Hydroxy-2,3,4,5-tetrahydrodipicolinate. L-Aspartate 4-semialdehyde + Pyruvate <=> (2S,4S)-4-Hydroxy-2,3,4,5-tetrahydrodipicolinate + H2O (R10147, EC 4.3.3.7). Catalysed by 4-hydroxy-tetrahydrodipicolinate synthase: B0A89_03040.
4. (2S,4S)-4-Hydroxy-2,3,4,5-tetrahydrodipicolinate => 2,3,4,5-Tetrahydrodipicolinate. 2,3,4,5-Tetrahydrodipicolinate + NAD+ + H2O <=> (2S,4S)-4-Hydroxy-2,3,4,5-tetrahydrodipicolinate + NADH + H+ (R04198, EC 1.17.1.8). Catalysed by 4-hydroxy-tetrahydrodipicolinate reductase: B0A89_04600. Alternatively: 2,3,4,5-Tetrahydrodipicolinate + NADP+ + H2O <=> (2S,4S)-4-Hydroxy-2,3,4,5-tetrahydrodipicolinate + NADPH + H+ (R04199, EC 1.17.1.8). Catalysed by 4-hydroxy-tetrahydrodipicolinate reductase: B0A89_04600.
5. 2,3,4,5-Tetrahydrodipicolinate => N-Succinyl-2-L-amino-6-oxoheptanedioate. Succinyl-CoA + 2,3,4,5-Tetrahydrodipicolinate + H2O <=> CoA + N-Succinyl-2-L-amino-6-oxoheptanedioate (R04365, EC 2.3.1.117). Catalysed by 2,3,4,5-tetrahydropyridine-2,6-dicarboxylate N-succinyltransferase: B0A89_07235.
6. N-Succinyl-2-L-amino-6-oxoheptanedioate <=> N-Succinyl-LL-2,6-diaminoheptanedioate. N-Succinyl-LL-2,6-diaminoheptanedioate + 2-Oxoglutarate <=> N-Succinyl-2-L-amino-6-oxoheptanedioate + L-Glutamate (R04475, EC 2.6.1.17). Catalysed by acetylornithine/N-succinyldiaminopimelate aminotransferase: B0A89_06910.
7. N-Succinyl-LL-2,6-diaminoheptanedioate => LL-2,6-Diaminoheptanedioate. N-Succinyl-LL-2,6-diaminoheptanedioate + H2O <=> Succinate + LL-2,6-Diaminoheptanedioate (R02734, EC 3.5.1.18). Catalysed by succinyl-diaminopimelate desuccinylase: B0A89_07030, B0A89_08770.
8. LL-2,6-Diaminoheptanedioate <=> meso-2,6-Diaminoheptanedioate (R02735, EC 5.1.1.7). Catalysed by diaminopimelate epimerase: B0A89_06485.
9. meso-2,6-Diaminoheptanedioate => L-Lysine. meso-2,6-Diaminoheptanedioate <=> L-Lysine + CO2 (R00451, EC 4.1.1.20). Catalysed by diaminopimelate decarboxylase: B0A89_03300.

## Further reactions
  N6-(L-1,3-Dicarboxypropyl)-L-lysine <=> L-Lysine. N6-(L-1,3-Dicarboxypropyl)-L-lysine + NAD+ + H2O <=> L-Lysine + 2-Oxoglutarate + NADH + H+ (R00715, EC 1.5.1.7). Catalysed by saccharopine dehydrogenase (NAD+, L-lysine forming): B0A89_05955.
  meso-2,6-Diaminoheptanedioate => UDP-N-acetylmuramoyl-L-alanyl-gamma-D-glutamyl-meso-2,6-diaminopimelate. ATP + UDP-N-acetylmuramoyl-L-alanyl-D-glutamate + meso-2,6-Diaminoheptanedioate <=> ADP + Orthophosphate + UDP-N-acetylmuramoyl-L-alanyl-gamma-D-glutamyl-meso-2,6-diaminopimelate (R02788, EC 6.3.2.13). Catalysed by UDP-N-acetylmuramoyl-L-alanyl-D-glutamate--2,6-diaminopimelate ligase: B0A89_02270.
  UDP-N-acetylmuramoyl-L-alanyl-gamma-D-glutamyl-meso-2,6-diaminopimelate => UDP-N-acetylmuramoyl-L-alanyl-D-glutamyl-6-carboxy-L-lysyl-D-alanyl-D-alanine. ATP + UDP-N-acetylmuramoyl-L-alanyl-gamma-D-glutamyl-meso-2,6-diaminopimelate + D-Alanyl-D-alanine <=> ADP + Orthophosphate + UDP-N-acetylmuramoyl-L-alanyl-D-glutamyl-6-carboxy-L-lysyl-D-alanyl-D-alanine (R04617, EC 6.3.2.10). Catalysed by UDP-N-acetylmuramoyl-tripeptide--D-alanyl-D-alanine ligase: B0A89_02265.
  L-Homoserine <=> L-Aspartate 4-semialdehyde. L-Homoserine + NAD+ <=> L-Aspartate 4-semialdehyde + NADH + H+ (R01773, EC 1.1.1.3). Catalysed by homoserine dehydrogenase: B0A89_13710.
  L-Homoserine <=> L-Aspartate 4-semialdehyde. L-Homoserine + NADP+ <=> L-Aspartate 4-semialdehyde + NADPH + H+ (R01775, EC 1.1.1.3). Catalysed by homoserine dehydrogenase: B0A89_13710.

## Modules complete in this genome
  Lysine biosynthesis, succinyl-DAP pathway, aspartate => lysine (M00016)
